AGORA2 Anaerostipes hadrus ERR1022288: Histidine metabolism
Organism: Anaerostipes hadrus ERR1022288
11 reactions and 12 genes.

reaction | equation | compartment | EC | gene rule | PMID
ATP phosphoribosyltransferase | ATP + 5-Phospho-alpha-D-ribose 1-diphosphate => Diphosphate + 1-(5-Phosphoribosyl)-ATP | cytosol | 2.4.2.17 | ERR1022288.contigs.RAST.CDS.530 or (ERR1022288.contigs.RAST.CDS.531 and unknown gene) | -
phosphoribosyl-ATP pyrophosphatase | H2O + 1-(5-Phosphoribosyl)-ATP => H+ + Diphosphate + 1-(5-Phosphoribosyl)-AMP | cytosol | 3.6.1.31 | ERR1022288.contigs.RAST.CDS.527 and ERR1022288.contigs.RAST.CDS.527 | -
phosphoribosyl-AMP cyclohydrolase | H2O + 1-(5-Phosphoribosyl)-AMP => 1-(5-Phosphoribosyl)-5-[(5-phosphoribosylamino)methylideneamino]imidazole-4-carboxamide | cytosol | 3.5.4.19 | ERR1022288.contigs.RAST.CDS.527 and ERR1022288.contigs.RAST.CDS.527 | -
1-(5-phosphoribosyl)-5-[(5-phosphoribosylamino)methylideneamino)imidazole-4-carboxamide isomerase | 1-(5-Phosphoribosyl)-5-[(5-phosphoribosylamino)methylideneamino]imidazole-4-carboxamide <=> 5-[(5-phospho-1-deoxyribulos-1-ylamino)methylideneamino]-1-(5-phosphoribosyl)imidazole-4-carboxamide | cytosol | 5.3.1.16 | ERR1022288.contigs.RAST.CDS.527 or ERR1022288.contigs.RAST.CDS.2318 | -
Imidazole-glycerol-3-phosphate synthase | L-glutamine + 5-[(5-phospho-1-deoxyribulos-1-ylamino)methylideneamino]-1-(5-phosphoribosyl)imidazole-4-carboxamide => 5-Amino-1-(5-Phospho-D-ribosyl)imidazole-4-carboxamide + D-erythro-1-(Imidazol-4-yl)glycerol 3-phosphate + L-glutamate + H+ | cytosol | 2.4.2.- | ERR1022288.contigs.RAST.CDS.1286 and ERR1022288.contigs.RAST.CDS.1285 | -
imidazoleglycerol-phosphate dehydratase | D-erythro-1-(Imidazol-4-yl)glycerol 3-phosphate => H2O + 3-(Imidazol-4-yl)-2-oxopropyl phosphate | cytosol | 4.2.1.19 | ERR1022288.contigs.RAST.CDS.528 | -
Histidinol-phosphate aminotransferase (EC 2.6.1.9) | 2-Oxoglutarate + L-Histidinol phosphate <=> L-glutamate + 3-(Imidazol-4-yl)-2-oxopropyl phosphate | cytosol | 2.6.1.9 | unknown gene and ERR1022288.contigs.RAST.CDS.389 | -
histidinol-phosphatase | H2O + L-Histidinol phosphate => L-Histidinol + phosphate | cytosol | 3.1.3.15 | ERR1022288.contigs.RAST.CDS.461 or ERR1022288.contigs.RAST.CDS.159 | -
L-histidinol:NAD+ oxidoreductase | L-Histidinol + NAD+ <=> H+ + L-Histidinal + NADH | cytosol | - | ERR1022288.contigs.RAST.CDS.529 | -
L-histidinal:NAD+ oxidoreductase | H2O + L-Histidinal + NAD+ => 2 H+ + L-histidine + NADH | cytosol | - | ERR1022288.contigs.RAST.CDS.529 | -
Imidazole Acetaldeyde Dehydrogenase | H2O + imidazole-4-acetaldehyde + NAD+ => 2 H+ + imidazol-4-ylacetate + NADH | cytosol | 1.2.1.3 | ERR1022288.contigs.RAST.CDS.961 | -